Organism: Aquilegia coerulea. Proteins placed by automatic annotation (unreviewed entries).

Sub-pathway: 2-amino-4-hydroxy-6-hydroxymethyl-7,8-dihydropteridine diphosphate from 7,8-dihydroneopterin triphosphate
Step 3 of 4: dihydroneopterin aldolase (EC 4.1.2.25). Genes: AQUCO_00900647v1 (A0A2G5EF86), AQUCO_00300250v1 (A0A2G5EY30)
  7,8-dihydroneopterin = 6-hydroxymethyl-7,8-dihydropterin + glycolaldehyde [RHEA:10540]

Sub-pathway: 4-aminobenzoate from chorismate
Step 1 of 2: aminodeoxychorismate synthase (EC 2.6.1.85). Genes: AQUCO_01800073v1 (A0A2G5DJW1)
  chorismate + L-glutamine = 4-amino-4-deoxychorismate + L-glutamate [RHEA:11672]

Sub-pathway: 7,8-dihydrofolate from 2-amino-4-hydroxy-6-hydroxymethyl-7,8-dihydropteridine diphosphate and 4-aminobenzoate
Step 1 of 2: dihydropteroate synthase (EC 2.5.1.15); 2-amino-4-hydroxy-6-hydroxymethyldihydropteridine diphosphokinase (EC 2.7.6.3). Genes: AQUCO_09500026v1 (A0A2G5C4Q0)
  (7,8-dihydropterin-6-yl)methyl diphosphate + 4-aminobenzoate = 7,8-dihydropteroate + diphosphate [RHEA:19949]
  6-hydroxymethyl-7,8-dihydropterin + ATP = (7,8-dihydropterin-6-yl)methyl diphosphate + AMP + H(+) [RHEA:11412]

Sub-pathway: 5,6,7,8-tetrahydrofolate from 7,8-dihydrofolate
Step 1 of 1: dihydrofolate reductase (EC 1.5.1.3); thymidylate synthase (EC 2.1.1.45). Genes: AQUCO_01000552v1 (A0A2G5EAI6), AQUCO_00700274v1 (A0A2G5EJ94), AQUCO_00700444v1 (A0A2G5EK14)
  (6S)-5,6,7,8-tetrahydrofolate + NADP(+) = 7,8-dihydrofolate + NADPH + H(+) [RHEA:15009]
  dUMP + (6R)-5,10-methylene-5,6,7,8-tetrahydrofolate = 7,8-dihydrofolate + dTMP [RHEA:12104]

Pathway: tetrahydrofolate biosynthesis (cofactor biosynthesis) in Aquilegia coerulea.
